A KEGG organism pathway
Organism: Vespa crabro (European hornet) (Eukaryotes > Animals > Insects > Hymenoptera)
Genes are placed on KEGG's reference pathway by orthology. The organism may not use every step.

## Genes
- Ide (124426998): insulin-degrading enzyme isoform X1 [K01408; EC 3.4.24.56]
- Lerp (124432869): cation-independent mannose-6-phosphate receptor isoform X1 [K06564]

Name of this pathway: Virion - Herpesvirus - Vespa crabro (European hornet)
KEGG pathway vcrb03266
Class: Genetic Information Processing > Information processing in viruses
